Arginine biosynthesis - Klebsiella pasteurii
KEGG pathway kpas00220
Organism: Klebsiella pasteurii (Prokaryotes > Bacteria > Enterobacteria > Klebsiella)
Genes are placed on KEGG's reference pathway by orthology. The organism may not use every step.
Class: Metabolism > Amino acid metabolism

## Ornithine biosynthesis, glutamate => ornithine (module M00028, complete in this genome)
Step 1: L-Glutamate => N-Acetyl-L-glutamate. Acetyl-CoA + L-Glutamate <=> CoA + N-Acetyl-L-glutamate (R00259, EC 2.3.1.1). Catalysed by amino-acid N-acetyltransferase: argA (LUW96_01655).
Step 2: N-Acetyl-L-glutamate => N-Acetyl-L-glutamate 5-phosphate. ATP + N-Acetyl-L-glutamate <=> ADP + N-Acetyl-L-glutamate 5-phosphate (R02649, EC 2.7.2.8). Catalysed by acetylglutamate kinase: argB (LUW96_07320).
Step 3: N-Acetyl-L-glutamate 5-phosphate => N-Acetyl-L-glutamate 5-semialdehyde. N-Acetyl-L-glutamate 5-semialdehyde + Orthophosphate + NADP+ <=> N-Acetyl-L-glutamate 5-phosphate + NADPH + H+ (R03443, EC 1.2.1.38). Catalysed by N-acetyl-gamma-glutamyl-phosphate reductase: argC (LUW96_07315).
Step 4: N-Acetyl-L-glutamate 5-semialdehyde => N-Acetylornithine. N-Acetylornithine + 2-Oxoglutarate <=> N-Acetyl-L-glutamate 5-semialdehyde + L-Glutamate (R02283, EC 2.6.1.11). Catalysed by acetylornithine/N-succinyldiaminopimelate aminotransferase: LUW96_04515.
Step 5: N-Acetylornithine => L-Ornithine. N-Acetylornithine + H2O <=> Acetate + L-Ornithine (R00669, EC 3.5.1.16). Catalysed by acetylornithine deacetylase: argE (LUW96_07310), argE (LUW96_19735), argE (LUW96_25010).

## Arginine biosynthesis, ornithine => arginine (module M00844, complete in this genome)
Step 1: Carbamoyl phosphate + L-Ornithine => L-Citrulline. Carbamoyl phosphate + L-Ornithine <=> Orthophosphate + L-Citrulline (R01398, EC 2.1.3.3). Catalysed by ornithine carbamoyltransferase: argF (LUW96_09495).
Step 2: L-Citrulline + L-Aspartate => N-(L-Arginino)succinate. ATP + L-Citrulline + L-Aspartate <=> AMP + Diphosphate + N-(L-Arginino)succinate (R01954, EC 6.3.4.5). Catalysed by argininosuccinate synthase: argG (LUW96_03650).
Step 3: N-(L-Arginino)succinate => L-Arginine + Fumarate. N-(L-Arginino)succinate <=> Fumarate + L-Arginine (R01086, EC 4.3.2.1). Catalysed by argininosuccinate lyase: argH (LUW96_07325).

## Ornithine-ammonia cycle (module M00978, partly present)
Step 1: Ammonia => L-Glutamine. ATP + L-Glutamate + Ammonia <=> ADP + Orthophosphate + L-Glutamine (R00253, EC 6.3.1.2). Catalysed by glutamine synthetase: glnA (LUW96_06875).
Step 2: L-Glutamine => Carbamoyl phosphate. 2 ATP + L-Glutamine + HCO3- + H2O <=> 2 ADP + Orthophosphate + L-Glutamate + Carbamoyl phosphate (R00575, EC 6.3.5.5). Catalysed by carbamoyl-phosphate synthase large subunit: carB (LUW96_10935); carbamoyl-phosphate synthase small subunit: carA (LUW96_10930).
Step 3: Carbamoyl phosphate => L-Citrulline. Reaction R01398 (argF), as in step 1 of module M00844.
Step 4: L-Citrulline => N-(L-Arginino)succinate. Reaction R01954 (argG), as in step 2 of module M00844.
Step 5: N-(L-Arginino)succinate => L-Arginine. Reaction R01086 (argH), as in step 3 of module M00844.
Step 6: L-Arginine => CO2 + Ammonia. Reaction R13308. No gene is listed for this step.

## Further reactions
  N-Acetyl-L-citrulline => L-Citrulline. N-Acetyl-L-citrulline + H2O <=> Acetate + L-Citrulline (R09107, EC 3.5.1.16). Catalysed by acetylornithine deacetylase: argE.
  L-Glutamate <=> Ammonia. L-Glutamate + NAD+ + H2O <=> 2-Oxoglutarate + Ammonia + NADH + H+ (R00243, EC 1.4.1.3). Catalysed by glutamate dehydrogenase (NAD(P)+): LUW96_20050.
  Ammonia <=> Carbamoyl phosphate. ATP + Ammonia + HCO3- <=> ADP + Carbamoyl phosphate + H2O (R00150, EC 2.7.2.2). Catalysed by carbamate kinase: LUW96_05385, LUW96_13585, arcC (LUW96_23930).
  L-Glutamate <=> Ammonia. L-Glutamate + NADP+ + H2O <=> 2-Oxoglutarate + Ammonia + NADPH + H+ (R00248, EC 1.4.1.3, 1.4.1.4). Catalysed by glutamate dehydrogenase (NAD(P)+): LUW96_20050; glutamate dehydrogenase (NADP+): gdhA (LUW96_18455).
  L-Arginine <=> L-Citrulline. L-Arginine + H2O <=> L-Citrulline + Ammonia (R00552, EC 3.5.3.6). Catalysed by arginine deiminase: LUW96_19675.
  L-Glutamine => Ammonia. L-Glutamine + H2O <=> L-Glutamate + Ammonia (R00256, EC 3.5.1.2, 6.3.5.5). Catalysed by glutaminase: glsA (LUW96_15400), glsB (LUW96_21920); carbamoyl-phosphate synthase large subunit: carB; carbamoyl-phosphate synthase small subunit: carA.
  Urea <=> Urea-1-carboxylate. ATP + Urea + HCO3- <=> ADP + Orthophosphate + Urea-1-carboxylate (R00774, EC 6.3.4.6). Catalysed by urea/guanidine carboxylase: uca (LUW96_20820).
  Urea-1-carboxylate => CO2. Urea-1-carboxylate + H2O <=> 2 CO2 + 2 Ammonia (R00005, EC 3.5.1.54). Catalysed by allophanate hydrolase: atzF (LUW96_20825).
  Urea => Ammonia + HCO3-. Urea + 2 H2O <=> HCO3- + 2 Ammonia (R13420, EC 3.5.1.5). Catalysed by urease subunit alpha: ureC (LUW96_03030); urease subunit beta: LUW96_03025; urease subunit gamma: LUW96_03020.
  2-Oxoglutarate => L-Glutamate. L-Alanine + 2-Oxoglutarate <=> Pyruvate + L-Glutamate (R00258, EC 2.6.1.2). Catalysed by alanine-synthesizing transaminase: alaA (LUW96_27040).
  2-Oxoglutarate => L-Glutamate. L-Aspartate + 2-Oxoglutarate <=> Oxaloacetate + L-Glutamate (R00355, EC 2.6.1.1). Catalysed by aspartate aminotransferase: LUW96_17050; aspartate aminotransferase: LUW96_16830.

## Modules complete in this genome
  Ornithine biosynthesis, glutamate => ornithine (M00028)
  Arginine biosynthesis, ornithine => arginine (M00844)
